Pathway: Arginine and proline metabolism - Verminephrobacter eiseniae
KEGG pathway vei00330
Organism: Verminephrobacter eiseniae (Prokaryotes > Bacteria > Betaproteobacteria > Verminephrobacter)
The steps and any description are KEGG's general ones. This genome's genes are matched to them by orthology.
Class: Metabolism > Amino acid metabolism

## Proline biosynthesis, glutamate => proline (module M00015, complete in this genome)
1. L-Glutamate => L-Glutamyl 5-phosphate. ATP + L-Glutamate <=> ADP + L-Glutamyl 5-phosphate (R00239, EC 2.7.2.11). Catalysed by glutamate 5-kinase: Veis_3914.
2. L-Glutamyl 5-phosphate => L-Glutamate 5-semialdehyde. L-Glutamate 5-semialdehyde + Orthophosphate + NADP+ <=> L-Glutamyl 5-phosphate + NADPH + H+ (R03313, EC 1.2.1.41). Catalysed by glutamate-5-semialdehyde dehydrogenase: Veis_0963.
3. L-Glutamate 5-semialdehyde <=> (S)-1-Pyrroline-5-carboxylate. L-Glutamate 5-semialdehyde <=> (S)-1-Pyrroline-5-carboxylate + H2O (R03314). Non-enzymatic.
4. (S)-1-Pyrroline-5-carboxylate <=> L-Proline. L-Proline + NADP+ <=> (S)-1-Pyrroline-5-carboxylate + NADPH + H+ (R01251, EC 1.5.1.2). Catalysed by pyrroline-5-carboxylate reductase: Veis_2325.

## Proline degradation, proline => glutamate (module M00970, complete in this genome)
1. L-Proline => (S)-1-Pyrroline-5-carboxylate. L-Proline + Quinone <=> (S)-1-Pyrroline-5-carboxylate + Hydroquinone (R01253, EC 1.5.5.2). Catalysed by RHH-type transcriptional regulator, proline utilization regulon repressor / proline dehydrogenase / delta 1-pyrroline-5-carboxylate dehydrogenase: Veis_4442.
2. (S)-1-Pyrroline-5-carboxylate <=> L-Glutamate 5-semialdehyde. L-Glutamate 5-semialdehyde <=> (S)-1-Pyrroline-5-carboxylate + H2O (R03314). Non-enzymatic.
3. L-Glutamate 5-semialdehyde => L-Glutamate. L-Glutamate 5-semialdehyde + NADP+ + H2O <=> L-Glutamate + NADPH + H+ (R13148, EC 1.2.1.88). Catalysed by 1-pyrroline-5-carboxylate dehydrogenase: Veis_4685; RHH-type transcriptional regulator, proline utilization regulon repressor / proline dehydrogenase / delta 1-pyrroline-5-carboxylate dehydrogenase: Veis_4442.

## Polyamine biosynthesis, arginine => agmatine => putrescine => spermidine (module M00133, partly present)
1. L-Arginine => Agmatine. L-Arginine <=> Agmatine + CO2 (R00566, EC 4.1.1.19). Catalysed by arginine decarboxylase: Veis_3498.
2. Agmatine => Putrescine. Reaction R01157. No gene is listed for this step.
3. New starting compound: S-Adenosyl-L-methionine => S-Adenosylmethioninamine. S-Adenosyl-L-methionine + H+ <=> S-Adenosylmethioninamine + CO2 (R00178, EC 4.1.1.50). Catalysed by S-adenosylmethionine decarboxylase: Veis_0193.
4. S-Adenosylmethioninamine + Putrescine => Spermidine. S-Adenosylmethioninamine + Putrescine <=> 5'-Methylthioadenosine + Spermidine (R01920, EC 2.5.1.16). Catalysed by spermidine synthase: Veis_4021.

## GABA biosynthesis, eukaryotes, putrescine => GABA (module M00135, partly present)
1. Putrescine => N-Acetylputrescine. Reaction R01156. No gene is listed for this step.
2. N-Acetylputrescine => N4-Acetylaminobutanal. N-Acetylputrescine + H2O + Oxygen <=> N4-Acetylaminobutanal + Ammonia + Hydrogen peroxide (R04025, EC 1.4.3.4). Catalysed by monoamine oxidase: Veis_0808.
3. N4-Acetylaminobutanal => 4-Acetamidobutanoate. N4-Acetylaminobutanal + NAD+ + H2O <=> 4-Acetamidobutanoate + NADH + H+ (R05050, EC 1.2.1.3). Catalysed by aldehyde dehydrogenase (NAD+): Veis_2689, Veis_3004, Veis_3509, Veis_4500.
4. 4-Acetamidobutanoate => 4-Aminobutanoate. Reaction R01987. No gene is listed for this step.

## Further reactions
  gamma-L-Glutamylputrescine => gamma-Glutamyl-gamma-aminobutyraldehyde. gamma-L-Glutamylputrescine + H2O + Oxygen <=> gamma-Glutamyl-gamma-aminobutyraldehyde + Ammonia + Hydrogen peroxide (R07415, EC 1.4.3.-). Catalysed by gamma-glutamylputrescine oxidase: Veis_0826.
  (S)-1-Pyrroline-5-carboxylate <=> L-Proline. L-Proline + NAD+ <=> (S)-1-Pyrroline-5-carboxylate + NADH + H+ (R01248, EC 1.5.1.2). Catalysed by pyrroline-5-carboxylate reductase: Veis_2325.
  L-Arginine => L-Ornithine. L-Arginine + H2O <=> L-Ornithine + Urea (R00551, EC 3.5.3.1). Catalysed by arginase: Veis_0965.
  4-Guanidinobutanamide => 4-Guanidinobutanoate. 4-Guanidinobutanamide + H2O <=> 4-Guanidinobutanoate + Ammonia (R03180, EC 3.5.1.4). Catalysed by amidase: Veis_0311, Veis_0353, Veis_2464, Veis_4905.
  4-Guanidinobutanoate <=> 4-Aminobutanoate. 4-Guanidinobutanoate + H2O <=> 4-Aminobutanoate + Urea (R01990, EC 3.5.3.7). Catalysed by guanidinobutyrase: Veis_0334.
  Octopine => L-Arginine. Octopine + H2O + Acceptor <=> L-Arginine + Pyruvate + Reduced acceptor (R12707). Catalysed by octopine oxidase subunit A: Veis_0206; octopine oxidase subunit B: Veis_0204.
  4-Aminobutyraldehyde => 4-Aminobutanoate. 4-Aminobutyraldehyde + NADP+ + H2O <=> 4-Aminobutanoate + NADPH + H+ (R01986, EC 1.2.1.3). Catalysed by aldehyde dehydrogenase (NAD+): Veis_2689, Veis_3004, Veis_3509, Veis_4500.
  4-Aminobutyraldehyde => 4-Aminobutanoate. 4-Aminobutyraldehyde + NAD+ + H2O <=> 4-Aminobutanoate + NADH + H+ (R02549, EC 1.2.1.19, 1.2.1.3). Catalysed by aldehyde dehydrogenase (NAD+): Veis_2689, Veis_3004, Veis_3509, Veis_4500; aminobutyraldehyde dehydrogenase: Veis_3304.
  Putrescine => 4-Aminobutyraldehyde. Putrescine + Pyruvate <=> 4-Aminobutyraldehyde + L-Alanine (R08714, EC 2.6.1.113). Catalysed by putrescine---pyruvate transaminase: Veis_0824.
  Creatinine <=> Creatine. Creatinine + H2O <=> Creatine (R01884, EC 3.5.2.10). Catalysed by creatinine amidohydrolase: Veis_0368, Veis_3147, Veis_3897, Veis_4770.
  Creatinine => N-Methylhydantoin. Creatinine + H2O <=> N-Methylhydantoin + Ammonia (R02922, EC 3.5.4.21). Catalysed by cytosine/creatinine deaminase: Veis_3139, Veis_4430.
  N-Methylhydantoin <=> N-Carbamoylsarcosine. ATP + N-Methylhydantoin + 2 H2O <=> ADP + Orthophosphate + N-Carbamoylsarcosine (R03187, EC 3.5.2.14). Catalysed by N-methylhydantoinase A: Veis_1519, Veis_1833, Veis_1913; N-methylhydantoinase B: Veis_1520, Veis_1912.
  L-Glutamate 5-semialdehyde => L-Glutamate. L-Glutamate 5-semialdehyde + NAD+ + H2O <=> L-Glutamate + NADH + H+ (R00245, EC 1.2.1.88). Catalysed by 1-pyrroline-5-carboxylate dehydrogenase: Veis_4685; RHH-type transcriptional regulator, proline utilization regulon repressor / proline dehydrogenase / delta 1-pyrroline-5-carboxylate dehydrogenase: Veis_4442.
  (S)-1-Pyrroline-5-carboxylate => L-Glutamate. (S)-1-Pyrroline-5-carboxylate + NAD+ + 2 H2O <=> L-Glutamate + NADH + H+ (R00707, EC 1.2.1.88). Catalysed by 1-pyrroline-5-carboxylate dehydrogenase: Veis_4685; RHH-type transcriptional regulator, proline utilization regulon repressor / proline dehydrogenase / delta 1-pyrroline-5-carboxylate dehydrogenase: Veis_4442.
  L-1-Pyrroline-3-hydroxy-5-carboxylate => Hydroxyproline. Hydroxyproline + NAD+ <=> L-1-Pyrroline-3-hydroxy-5-carboxylate + NADH + H+ (R03291, EC 1.5.1.2). Catalysed by pyrroline-5-carboxylate reductase: Veis_2325.
  L-1-Pyrroline-3-hydroxy-5-carboxylate => Hydroxyproline. Hydroxyproline + NADP+ <=> L-1-Pyrroline-3-hydroxy-5-carboxylate + NADPH + H+ (R03293, EC 1.5.1.2). Catalysed by pyrroline-5-carboxylate reductase: Veis_2325.
  L-4-Hydroxyglutamate semialdehyde => L-erythro-4-Hydroxyglutamate. L-erythro-4-Hydroxyglutamate + NADH + H+ <=> L-4-Hydroxyglutamate semialdehyde + NAD+ + H2O (R05051, EC 1.2.1.88). Catalysed by 1-pyrroline-5-carboxylate dehydrogenase: Veis_4685; RHH-type transcriptional regulator, proline utilization regulon repressor / proline dehydrogenase / delta 1-pyrroline-5-carboxylate dehydrogenase: Veis_4442.
  L-erythro-4-Hydroxyglutamate => (4R)-4-Hydroxy-2-oxoglutarate. L-erythro-4-Hydroxyglutamate + 2-Oxoglutarate <=> (4R)-4-Hydroxy-2-oxoglutarate + L-Glutamate (R05052, EC 2.6.1.1). Catalysed by aspartate aminotransferase: Veis_2902.
  L-1-Pyrroline-3-hydroxy-5-carboxylate => L-erythro-4-Hydroxyglutamate. L-1-Pyrroline-3-hydroxy-5-carboxylate + NAD+ + 2 H2O <=> L-erythro-4-Hydroxyglutamate + NADH + H+ (R04444, EC 1.2.1.88). Catalysed by 1-pyrroline-5-carboxylate dehydrogenase: Veis_4685; RHH-type transcriptional regulator, proline utilization regulon repressor / proline dehydrogenase / delta 1-pyrroline-5-carboxylate dehydrogenase: Veis_4442.
  L-1-Pyrroline-3-hydroxy-5-carboxylate => L-erythro-4-Hydroxyglutamate. L-1-Pyrroline-3-hydroxy-5-carboxylate + NADP+ + 2 H2O <=> L-erythro-4-Hydroxyglutamate + NADPH + H+ (R04445, EC 1.2.1.88). Catalysed by 1-pyrroline-5-carboxylate dehydrogenase: Veis_4685; RHH-type transcriptional regulator, proline utilization regulon repressor / proline dehydrogenase / delta 1-pyrroline-5-carboxylate dehydrogenase: Veis_4442.
  1-Pyrroline-2-carboxylate => L-Proline. L-Proline + NAD+ <=> 1-Pyrroline-2-carboxylate + NADH + H+ (R01246, EC 1.5.1.1). Catalysed by 1-piperideine-2-carboxylate/1-pyrroline-2-carboxylate reductase [NAD(P)H]: Veis_1338.
  1-Pyrroline-2-carboxylate => L-Proline. L-Proline + NADP+ <=> 1-Pyrroline-2-carboxylate + NADPH + H+ (R01249, EC 1.5.1.1). Catalysed by 1-piperideine-2-carboxylate/1-pyrroline-2-carboxylate reductase [NAD(P)H]: Veis_1338.

## Modules complete in this genome
  Proline biosynthesis, glutamate => proline (M00015)
  Proline degradation, proline => glutamate (M00970)
